Organism: Chara braunii
Source: MapMan bin assignment (PLAZA 5.0)

Genes assigned to this bin (1):
- CBR_g19884

MapMan bin: Protein translocation > mitochondrion > inner mitochondrion membrane TIM translocation system > component Tim23
Identifier: 23.2.3.5
Parent bin: Protein translocation > mitochondrion > inner mitochondrion membrane TIM translocation system
